Organism: Mus musculus (translated from human by orthology)
Evidence: text mining, prediction, high-throughput screens or automatic expansion of pathway diagrams; not curated as such by hand

Text-mined or predicted regulation:
1. Foxa1 (Hepatocyte nuclear factor 3-alpha) regulates transcription of [this gene product] [PAZAR, DoRothEA confidence D; PMID 21572391]
2. Transcription factors without a cited paper, each regulates transcription of [this gene product]: Ctcf, Egr1, Gata3, Stat1, Tfap2c [PAZAR, DoRothEA confidence D]; E2f1, Nfkb1, Nfkb2, Rfx5, Smad4 [ReMap, DoRothEA confidence D]; Mitf [ARACNe-GTEx, PAZAR, DoRothEA confidence D]

Target: Osbpl1a
Identifier: Q91XL9
Protein name: Oxysterol-binding protein-related protein 1